Membrane Lipid Metabolism in Microbacterium testaceum StLB037
Subsystem of EMBL GEMs Microbacterium testaceum StLB037, a genome-scale metabolic model of Microbacterium testaceum StLB037. It holds 51 reactions and 15 genes.
The model file names no subsystems; reactions are grouped by the subsystem or pathway that their identifiers have in BiGG, VMH, KEGG or MetaCyc, so a group may be only a fragment of its pathway.

- Butanoyl-CoA + FAD <=> Crotonoyl-CoA + FADH2 in the cytosol. Acyl-CoA dehydrogenase (butanoyl-CoA) (EC 1.3.99.3), encoded by WP_013585023.1.
- (S)-3-Hydroxybutanoyl-CoA <=> Crotonoyl-CoA + H2O in the cytosol. 3-hydroxyacyl-CoA dehydratase (3-hydroxybutanoyl-CoA) (EC 4.2.1.55), encoded by WP_013585024.1 or WP_013585871.1 or WP_013586564.1.
- FAD + Hexanoyl-CoA (n-C6:0CoA) <=> FADH2 + Trans-Hex-2-enoyl-CoA in the cytosol. Acyl-CoA dehydrogenase (hexanoyl-CoA) (EC 1.3.99.3), encoded by WP_013585023.1.
- (S)-3-Hydroxyhexanoyl-CoA <=> H2O + Trans-Hex-2-enoyl-CoA in the cytosol. 3-hydroxyacyl-CoA dehydratase (3-hydroxyhexanoyl-CoA) (EC 4.2.1.74), encoded by WP_013585024.1 or WP_013585871.1 or WP_013586564.1.
- FAD + Octanoyl-CoA (n-C8:0CoA) <=> FADH2 + Trans-Oct-2-enoyl-CoA in the cytosol. Acyl-CoA dehydrogenase (octanoyl-CoA) (EC 1.3.99.3), encoded by WP_013585023.1.
- (S)-3-Hydroxyoctanoyl-CoA <=> H2O + Trans-Oct-2-enoyl-CoA in the cytosol. 3-hydroxyacyl-CoA dehydratase (3-hydroxyoctanoyl-CoA) (EC 4.2.1.74), encoded by WP_013585024.1 or WP_013585871.1 or WP_013586564.1.
- Dodecanoyl-CoA (n-C12:0CoA) + FAD => Trans-Dodec-2-enoyl-CoA + FADH2 in the cytosol. Acyl-CoA dehydrogenase (dodecanoyl-CoA) (EC 1.3.99.3), encoded by WP_013585023.1.
- (S)-3-Hydroxydodecanoyl-CoA <=> Trans-Dodec-2-enoyl-CoA + H2O in the cytosol. 3-hydroxyacyl-CoA dehydratase (3-hydroxydodecanoyl-CoA) (EC 4.2.1.74), encoded by WP_013585024.1 or WP_013585871.1 or WP_013586564.1.
- FAD + Tetradecanoyl-CoA (n-C14:0CoA) <=> FADH2 + Trans-Tetradec-2-enoyl-CoA in the cytosol. Acyl-CoA dehydrogenase (tetradecanoyl-CoA) (EC 1.3.99.3), encoded by WP_013585023.1.
- Tetradecenoyl-CoA (n-C14:1CoA) <=> Trans-Tetradec-2-enoyl-CoA in the cytosol. 3-cis-2-trans-enoyl-CoA isomerase (EC 5.3.3.8), encoded by WP_013585871.1 or WP_013586564.1.
- (S)-3-Hydroxytetradecanoyl-CoA <=> H2O + Trans-Tetradec-2-enoyl-CoA in the cytosol. 3-hydroxyacyl-CoA dehydratase (3-hydroxytetradecanoyl-CoA) (EC 4.2.1.74), encoded by WP_013585024.1 or WP_013585871.1 or WP_013586564.1.
- FAD + Stearoyl-CoA (n-C18:0CoA) <=> FADH2 + Trans-Octadec-2-enoyl-CoA in the cytosol. Acyl-CoA dehydrogenase (octadecanoyl-CoA), encoded by WP_013585023.1.
- Octadecenoyl-CoA (n-C18:1CoA) <=> Trans-Octadec-2-enoyl-CoA in the cytosol. 3-cis-2-trans-enoyl-CoA isomerase (EC 5.3.3.8), encoded by WP_013585871.1 or WP_013586564.1.
- (S)-3-Hydroxyoctadecanoyl-CoA <=> H2O + Trans-Octadec-2-enoyl-CoA in the cytosol. 3-hydroxyacyl-CoA dehydratase (3-hydroxyoctadecanoyl-CoA) (EC 4.2.1.134), encoded by WP_013585871.1 or WP_013586564.1.
- Hexadecenoyl-CoA (n-C16:1CoA) <=> Trans-Hexadec-2-enoyl-CoA in the cytosol. 3-cis-2-trans-enoyl-CoA isomerase (EC 5.3.3.8), encoded by WP_013585871.1 or WP_013586564.1.
- FAD + Palmitoyl-CoA (n-C16:0CoA) <=> FADH2 + Trans-Hexadec-2-enoyl-CoA in the cytosol. Acyl-CoA dehydrogenase (hexadecanoyl-CoA) (EC 1.3.99.3), encoded by WP_013585023.1.
- (S)-3-Hydroxyhexadecanoyl-CoA <=> H2O + Trans-Hexadec-2-enoyl-CoA in the cytosol. 3-hydroxyacyl-CoA dehydratase (3-hydroxyhexadecanoyl-CoA) (EC 4.2.1.74), encoded by WP_013585024.1 or WP_013585871.1 or WP_013586564.1.
- 2 Acetyl-CoA <=> Acetoacetyl-CoA + CoA in the cytosol. Acetyl-CoA C-acetyltransferase (EC 2.3.1.9), encoded by WP_013585019.1 or WP_013585870.1 or WP_013586275.1 or WP_013586565.1 or WP_080575497.1.
- Acetoacetyl-CoA + H+ + NADH <=> (S)-3-Hydroxybutanoyl-CoA + NAD+ in the cytosol. 3-hydroxyacyl-CoA dehydrogenase (acetoacetyl-CoA) (EC 1.1.1.35), encoded by WP_013585872.1.
- (S)-3-Hydroxybutanoyl-CoA + NAD+ => Acetoacetyl-CoA + H+ + NADH in the cytosol. 3-hydroxyacyl-CoA dehydrogenase (acetoacetyl-CoA) (EC 1.1.1.35), encoded by WP_013584990.1 or WP_013586564.1.
- Acetoacetyl-CoA + CoA => 2 Acetyl-CoA in the cytosol. 3-ketoacyl-CoA thiolase (EC 2.3.1.9), encoded by WP_013586565.1.
- Acetyl-CoA + Butanoyl-CoA <=> 3-Oxohexanoyl-CoA + CoA in the cytosol. Acetyl-CoA C-acyltransferase (butanoyl-CoA) (r) (EC 2.3.1.9), encoded by WP_013585019.1 or WP_013586565.1 or WP_080575497.1.
- 3-Oxohexanoyl-CoA + H+ + NADH <=> (S)-3-Hydroxyhexanoyl-CoA + NAD+ in the cytosol. 3-hydroxyacyl-CoA dehydrogenase (3-oxohexanoyl-CoA) (EC 1.1.1.35), encoded by WP_013585872.1.
- (S)-3-Hydroxyhexanoyl-CoA + NAD+ => 3-Oxohexanoyl-CoA + H+ + NADH in the cytosol. 3-hydroxyacyl-CoA dehydrogenase (3-oxohexanoyl-CoA) (EC 1.1.1.35), encoded by WP_013584990.1 or WP_013586564.1.
- Acetyl-CoA + Hexanoyl-CoA (n-C6:0CoA) <=> 3-Oxooctanoyl-CoA + CoA in the cytosol. Acetyl-CoA C-acyltransferase (hexanoyl-CoA) (r) (EC 2.3.1.9), encoded by WP_013585019.1 or WP_013586565.1 or WP_080575497.1.
- 3-Oxooctanoyl-CoA + H+ + NADH <=> (S)-3-Hydroxyoctanoyl-CoA + NAD+ in the cytosol. 3-hydroxyacyl-CoA dehydrogenase (3-oxooctanoyl-CoA) (EC 1.1.1.35), encoded by WP_013585872.1.
- (S)-3-Hydroxyoctanoyl-CoA + NAD+ => 3-Oxooctanoyl-CoA + H+ + NADH in the cytosol. 3-hydroxyacyl-CoA dehydrogenase (3-oxooctanoyl-CoA) (EC 1.1.1.35), encoded by WP_013584990.1 or WP_013586564.1.
- Acetyl-CoA + Octanoyl-CoA (n-C8:0CoA) <=> 3-Oxodecanoyl-CoA + CoA in the cytosol. Acetyl-CoA C-acyltransferase (octanoyl-CoA) (r) (EC 2.3.1.9), encoded by WP_013585019.1 or WP_013586565.1 or WP_080575497.1.
- 3-Oxodecanoyl-CoA + H+ + NADH <=> (S)-3-Hydroxydecanoyl-CoA + NAD+ in the cytosol. 3-hydroxyacyl-CoA dehydrogenase (3-oxodecanoyl-CoA) (EC 1.1.1.35), encoded by WP_013585872.1.
- (S)-3-Hydroxydecanoyl-CoA <=> Trans-Dec-2-enoyl-CoA + H2O in the cytosol. 3-hydroxyacyl-CoA dehydratase (3-hydroxydecanoyl-CoA) (EC 4.2.1.74), encoded by WP_013585024.1 or WP_013585871.1 or WP_013586564.1.
- Decanoyl-CoA (n-C10:0CoA) + FAD <=> Trans-Dec-2-enoyl-CoA + FADH2 in the cytosol. Acyl-CoA dehydrogenase (decanoyl-CoA) (EC 1.3.99.3), encoded by WP_013585023.1.
- (S)-3-Hydroxydecanoyl-CoA + NAD+ => 3-Oxodecanoyl-CoA + H+ + NADH in the cytosol. 3-hydroxyacyl-CoA dehydrogenase (3-oxodecanoyl-CoA) (EC 1.1.1.35), encoded by WP_013584990.1 or WP_013586564.1.
- Acetyl-CoA + Dodecanoyl-CoA (n-C12:0CoA) <=> 3-Oxotetradecanoyl-CoA + CoA in the cytosol. Acetyl-CoA C-acyltransferase (dodecanoyl-CoA) (r) (EC 2.3.1.9), encoded by WP_013585019.1 or WP_013586565.1 or WP_080575497.1.
- 3-Oxotetradecanoyl-CoA + H+ + NADH <=> (S)-3-Hydroxytetradecanoyl-CoA + NAD+ in the cytosol. 3-hydroxyacyl-CoA dehydrogenase (3-oxotetradecanoyl-CoA) (EC 1.1.1.35), encoded by WP_013585872.1.
- (S)-3-Hydroxytetradecanoyl-CoA + NAD+ => 3-Oxotetradecanoyl-CoA + H+ + NADH in the cytosol. 3-hydroxyacyl-CoA dehydrogenase (3-oxotetradecanoyl-CoA) (EC 1.1.1.35), encoded by WP_013584990.1 or WP_013586564.1.
- Acetyl-CoA + Tetradecanoyl-CoA (n-C14:0CoA) <=> 3-Oxohexadecanoyl-CoA + CoA in the cytosol. Acetyl-CoA C-acyltransferase (tetradecanoyl-CoA) (r) (EC 2.3.1.9), encoded by WP_013585019.1 or WP_013586565.1 or WP_080575497.1.
- 3-Oxohexadecanoyl-CoA + H+ + NADH <=> (S)-3-Hydroxyhexadecanoyl-CoA + NAD+ in the cytosol. 3-hydroxyacyl-CoA dehydrogenase (3-oxohexadecanoyl-CoA) (EC 1.1.1.35), encoded by WP_013585872.1.
- (S)-3-Hydroxyhexadecanoyl-CoA + NAD+ => 3-Oxohexadecanoyl-CoA + H+ + NADH in the cytosol. 3-hydroxyacyl-CoA dehydrogenase (3-oxohexadecanoyl-CoA) (EC 1.1.1.35), encoded by WP_013584990.1 or WP_013586564.1.
- 3-Oxooctadecanoyl-CoA + CoA <=> Acetyl-CoA + Palmitoyl-CoA (n-C16:0CoA) in the cytosol. Acetyl-CoA acyltransferase (hexadecanoyl-CoA), (r), encoded by WP_013585019.1 or WP_013586565.1.
- Acetyl-CoA + ATP + Bicarbonate => ADP + H+ + Malonyl-CoA + Phosphate in the cytosol. Acetyl-CoA carboxylase (EC 6.4.1.2), no gene assigned.
- Acyl carrier protein + Malonyl-CoA <=> CoA + Malonyl-[acyl-carrier protein] in the cytosol. Malonyl-CoA-ACP transacylase (EC 2.3.1.86), encoded by WP_013586519.1.
- Acetyl-ACP + H+ + Malonyl-[acyl-carrier protein] => Acyl carrier protein + Acetoacetyl-ACP + CO2 in the cytosol. Beta-ketoacyl-ACP synthase (EC 2.3.1.86), encoded by WP_013586516.1.
- Acyl carrier protein + Acetyl-CoA <=> Acetyl-ACP + CoA in the cytosol. Acetyl-CoA ACP transacylase (EC 2.3.1.86), encoded by WP_013583626.1 or WP_013586516.1.
- Acetyl-CoA + H+ + Malonyl-[acyl-carrier protein] => Acetoacetyl-ACP + CO2 + CoA in the cytosol. Beta-ketoacyl-ACP synthase (2) (EC 2.3.1.180), encoded by WP_013583626.1 or WP_013586516.1.
- Dodecanoyl-ACP (n-C12:0ACP) + 2 H+ + Malonyl-[acyl-carrier protein] + NADPH => (R)-3-Hydroxytetradecanoyl-[acyl-carrier protein] + Acyl carrier protein + CO2 + NADP+ in the cytosol. 3-hydroxy-myristoyl-ACP synthesis, encoded by WP_013584357.1 and WP_013586516.1.
- H+ + Malonyl-[acyl-carrier protein] => Acetyl-ACP + CO2 in the cytosol. Malonyl-ACP decarboxylase (EC 4.1.1.87), encoded by WP_013586516.1.
- 3-Oxododecanoyl-CoA + CoA => Acetyl-CoA + Decanoyl-CoA (n-C10:0CoA) in the cytosol. Acetyl-CoA C-acyltransferase (decanoyl-CoA) (r) (EC 2.3.1.9), encoded by WP_013585019.1 or WP_013586565.1 or WP_080575497.1.
- 3-Oxododecanoyl-CoA + H+ + NADH <=> (S)-3-Hydroxydodecanoyl-CoA + NAD+ in the cytosol. 3-hydroxyacyl-CoA dehydrogenase (3-oxododecanoyl-CoA) (EC 1.1.1.35), encoded by WP_013585872.1.
- (S)-3-Hydroxydodecanoyl-CoA + NAD+ => 3-Oxododecanoyl-CoA + H+ + NADH in the cytosol. 3-hydroxyacyl-CoA dehydrogenase (3-oxododecanoyl-CoA) (EC 1.1.1.35), encoded by WP_013584990.1 or WP_013586564.1.
- 3-Oxooctadecanoyl-CoA + H+ + NADH <=> (S)-3-Hydroxyoctadecanoyl-CoA + NAD+ in the cytosol. 3-hydroxyacyl-CoA dehydrogenase (3-oxooctadecanoyl-CoA), peroxisomal (EC 1.1.1.35), encoded by WP_013585872.1.
- (S)-3-Hydroxyoctadecanoyl-CoA + NAD+ => 3-Oxooctadecanoyl-CoA + H+ + NADH in the cytosol. 3-hydroxyacyl-CoA dehydrogenase (3-oxooctadecanoyl-CoA) (EC 1.1.1.35), encoded by WP_013586564.1.

Genes: WP_013585019.1, WP_013585870.1, WP_013586275.1, WP_013586565.1, WP_080575497.1, WP_013585023.1, WP_013583626.1, WP_013586516.1, WP_013585871.1, WP_013586564.1, WP_013585024.1, WP_013585872.1, WP_013584990.1, WP_013584357.1, WP_013586519.1